Organism: Actinomyces urogenitalis DSM 15434. Proteins placed by automatic annotation (unreviewed entries).

Sub-pathway: 5-phospho-alpha-D-ribose 1-diphosphate from D-ribose 5-phosphate (route I)
Step 1 of 1: ribose-phosphate diphosphokinase (EC 2.7.6.1). Genes: prs (HMPREF0058_1953, C0W7V9)
  D-ribose 5-phosphate + ATP = 5-phospho-alpha-D-ribose 1-diphosphate + AMP + H(+) [RHEA:15609]

Pathway: 5-phospho-alpha-D-ribose 1-diphosphate biosynthesis (metabolic intermediate biosynthesis) in Actinomyces urogenitalis DSM 15434.
